Organism: Roseovarius indicus. Proteins placed by automatic annotation (unreviewed entries).

Sub-pathway: L-alanine and anthranilate from L-kynurenine
Step 1 of 1: kynureninase (EC 3.7.1.3). Genes: kynU (XM52_04120, A0A0T5PDA0)
  L-kynurenine + H2O = anthranilate + L-alanine + H(+) [RHEA:16813]
  3-hydroxy-L-kynurenine + H2O = 3-hydroxyanthranilate + L-alanine + H(+) [RHEA:25143]

Pathway: L-kynurenine degradation (amino-acid degradation) in Roseovarius indicus.
